Vancomycin resistance - Acinetobacter chenhuanii
KEGG pathway achu01502
Organism: Acinetobacter chenhuanii (Prokaryotes > Bacteria > other Gammaproteobacteria > Acinetobacter)
The steps and any description are KEGG's general ones. This genome's genes are matched to them by orthology.
Only part of this genome's gene assignments is listed here.
Class: Human Diseases > Drug resistance: antimicrobial

[Genes]
alr (ABLB96_03250): alanine racemase [K01775; EC 5.1.1.1]
alr (ABLB96_09110): alanine racemase [K01775; EC 5.1.1.1]
murF (ABLB96_01145): UDP-N-acetylmuramoyl-tripeptide--D-alanyl-D-alanine ligase [K01929; EC 6.3.2.10]
murG (ABLB96_01890): UDP-N-acetylglucosamine--N-acetylmuramyl-(pentapeptide) pyrophosphoryl-undecaprenol N-acetylglucosamine transferase [K02563; EC 2.4.1.227]
